AMP biosynthesis via salvage pathway in Parasedimentitalea huanghaiensis

Class: Purine metabolism. Proteins placed by automatic annotation (unreviewed entries).

Sub-pathway: AMP from ADP
Step 1 of 1: adenylate kinase (EC 2.7.4.3). Genes: adk (GO984_16440, A0A6L6WI65), adk (GO984_20205, A0A6L6WL36)
  AMP + ATP = 2 ADP [RHEA:12973]

Sub-pathway: AMP from adenine
Step 1 of 1: adenine phosphoribosyltransferase (EC 2.4.2.7). Genes: apt (GO984_13035, A0A6L6WG07)
  AMP + diphosphate = 5-phospho-alpha-D-ribose 1-diphosphate + adenine [RHEA:16609]
